Valine, leucine and isoleucine degradation - Coprinopsis cinerea (gray shag)
KEGG pathway cci00280
Organism: Coprinopsis cinerea (gray shag) (Eukaryotes > Fungi > Basidiomycetes > Agaricomycetes)
Derived from the reference map by orthology, which does not show that the pathway is active here.
Class: Metabolism > Amino acid metabolism

Leucine degradation, leucine => acetoacetate + acetyl-CoA (module M00036, complete in this genome)
(1) L-Leucine <=> 4-Methyl-2-oxopentanoate. L-Leucine + 2-Oxoglutarate <=> 4-Methyl-2-oxopentanoate + L-Glutamate (R01090, EC 2.6.1.42). Catalysed by branched-chain amino acid aminotransferase: CC1G_08649, CC1G_12167.
(2) 4-Methyl-2-oxopentanoate + Enzyme N6-(lipoyl)lysine => [Dihydrolipoyllysine-residue (2-methylpropanoyl)transferase] S-(3-methylbutanoyl)dihydrolipoyllysine. 4-Methyl-2-oxopentanoate + Thiamin diphosphate <=> 3-Methyl-1-hydroxybutyl-ThPP + CO2 (R07601, EC 1.2.4.4). Catalysed by 2-oxoisovalerate dehydrogenase E1 component subunit alpha: CC1G_02992; 2-oxoisovalerate dehydrogenase E1 component subunit beta: CC1G_01195. Then: 3-Methyl-1-hydroxybutyl-ThPP + Enzyme N6-(lipoyl)lysine <=> [Dihydrolipoyllysine-residue (2-methylpropanoyl)transferase] S-(3-methylbutanoyl)dihydrolipoyllysine + Thiamin diphosphate (R07602, EC 1.2.4.4). Catalysed by 2-oxoisovalerate dehydrogenase E1 component subunit alpha: CC1G_02992; 2-oxoisovalerate dehydrogenase E1 component subunit beta: CC1G_01195.
(3) [Dihydrolipoyllysine-residue (2-methylpropanoyl)transferase] S-(3-methylbutanoyl)dihydrolipoyllysine => 3-Methylbutanoyl-CoA + Enzyme N6-(dihydrolipoyl)lysine. 3-Methylbutanoyl-CoA + Enzyme N6-(dihydrolipoyl)lysine <=> CoA + [Dihydrolipoyllysine-residue (2-methylpropanoyl)transferase] S-(3-methylbutanoyl)dihydrolipoyllysine (R04097, EC 2.3.1.168). Catalysed by 2-oxoisovalerate dehydrogenase E2 component (dihydrolipoyl transacylase): CC1G_12062.
(4) Enzyme N6-(dihydrolipoyl)lysine => Enzyme N6-(lipoyl)lysine. Enzyme N6-(dihydrolipoyl)lysine + NAD+ <=> Enzyme N6-(lipoyl)lysine + NADH + H+ (R07618, EC 1.8.1.4). Catalysed by dihydrolipoyl dehydrogenase: CC1G_07310.
(5) From the product of step 3: 3-Methylbutanoyl-CoA => 3-Methylcrotonyl-CoA. 3-Methylbutanoyl-CoA + FAD <=> 3-Methylcrotonyl-CoA + FADH2 (R04095, EC 1.3.8.4, 1.3.8.7). Catalysed by acyl-CoA dehydrogenase: CC1G_00086; isovaleryl-CoA dehydrogenase: CC1G_01087.
(6) 3-Methylcrotonyl-CoA => 3-Methylglutaconyl-CoA. ATP + 3-Methylcrotonyl-CoA + HCO3- <=> ADP + Orthophosphate + 3-Methylglutaconyl-CoA (R04138, EC 6.4.1.4). Catalysed by 3-methylcrotonyl-CoA carboxylase alpha subunit: CC1G_13741; 3-methylcrotonyl-CoA carboxylase beta subunit: CC1G_14677.
(7) 3-Methylglutaconyl-CoA <=> (S)-3-Hydroxy-3-methylglutaryl-CoA. (S)-3-Hydroxy-3-methylglutaryl-CoA <=> 3-Methylglutaconyl-CoA + H2O (R02085, EC 4.2.1.18). Catalysed by methylglutaconyl-CoA hydratase: CC1G_00164.
(8) (S)-3-Hydroxy-3-methylglutaryl-CoA => Acetoacetate. (S)-3-Hydroxy-3-methylglutaryl-CoA <=> Acetyl-CoA + Acetoacetate (R01360, EC 4.1.3.4). Catalysed by hydroxymethylglutaryl-CoA lyase: CC1G_15525.

Further reactions
- 3-Methyl-2-oxobutanoic acid + Thiamin diphosphate => 2-Methyl-1-hydroxypropyl-ThPP. 3-Methyl-2-oxobutanoic acid + Thiamin diphosphate <=> 2-Methyl-1-hydroxypropyl-ThPP + CO2 (R07599, EC 1.2.4.4). Catalysed by 2-oxoisovalerate dehydrogenase E1 component subunit alpha: CC1G_02992; 2-oxoisovalerate dehydrogenase E1 component subunit beta: CC1G_01195.
- 2-Methyl-1-hydroxypropyl-ThPP + Enzyme N6-(lipoyl)lysine <=> [Dihydrolipoyllysine-residue (2-methylpropanoyl)transferase] S-(2-methylpropanoyl)dihydrolipoyllysine + Thiamin diphosphate (R07600, EC 1.2.4.4). Catalysed by 2-oxoisovalerate dehydrogenase E1 component subunit alpha: CC1G_02992; 2-oxoisovalerate dehydrogenase E1 component subunit beta: CC1G_01195.
- (S)-3-Methyl-2-oxopentanoic acid + Thiamin diphosphate => 2-Methyl-1-hydroxybutyl-ThPP. (S)-3-Methyl-2-oxopentanoic acid + Thiamin diphosphate <=> 2-Methyl-1-hydroxybutyl-ThPP + CO2 (R07603, EC 1.2.4.4). Catalysed by 2-oxoisovalerate dehydrogenase E1 component subunit alpha: CC1G_02992; 2-oxoisovalerate dehydrogenase E1 component subunit beta: CC1G_01195.
- Enzyme N6-(lipoyl)lysine + 2-Methyl-1-hydroxybutyl-ThPP => [Dihydrolipoyllysine-residue (2-methylpropanoyl)transferase] S-(2-methylbutanoyl)dihydrolipoyllysine + Thiamin diphosphate. 2-Methyl-1-hydroxybutyl-ThPP + Enzyme N6-(lipoyl)lysine <=> [Dihydrolipoyllysine-residue (2-methylpropanoyl)transferase] S-(2-methylbutanoyl)dihydrolipoyllysine + Thiamin diphosphate (R07604, EC 1.2.4.4). Catalysed by 2-oxoisovalerate dehydrogenase E1 component subunit alpha: CC1G_02992; 2-oxoisovalerate dehydrogenase E1 component subunit beta: CC1G_01195.
- [Dihydrolipoyllysine-residue (2-methylpropanoyl)transferase] S-(2-methylbutanoyl)dihydrolipoyllysine => (S)-2-Methylbutanoyl-CoA + Enzyme N6-(dihydrolipoyl)lysine. (S)-2-Methylbutanoyl-CoA + Enzyme N6-(dihydrolipoyl)lysine <=> CoA + [Dihydrolipoyllysine-residue (2-methylpropanoyl)transferase] S-(2-methylbutanoyl)dihydrolipoyllysine (R03174, EC 2.3.1.168). Catalysed by 2-oxoisovalerate dehydrogenase E2 component (dihydrolipoyl transacylase): CC1G_12062.
- (S)-2-Methylbutanoyl-CoA => 2-Methylbut-2-enoyl-CoA. (S)-2-Methylbutanoyl-CoA + Acceptor <=> 2-Methylbut-2-enoyl-CoA + Reduced acceptor (R03172, EC 1.3.8.5, 1.3.8.7). Catalysed by acyl-CoA dehydrogenase: CC1G_00086; short-chain 2-methylacyl-CoA dehydrogenase: CC1G_00014.
- 2-Methylbut-2-enoyl-CoA => (2S,3S)-3-Hydroxy-2-methylbutanoyl-CoA. (2S,3S)-3-Hydroxy-2-methylbutanoyl-CoA <=> 2-Methylbut-2-enoyl-CoA + H2O (R04204, EC 4.2.1.17). Catalysed by enoyl-CoA hydratase: CC1G_02051.
- 2-Methylacetoacetyl-CoA => Propanoyl-CoA + Acetyl-CoA. Propanoyl-CoA + Acetyl-CoA <=> CoA + 2-Methylacetoacetyl-CoA (R00927, EC 2.3.1.16). Catalysed by acetyl-CoA acyltransferase 1: CC1G_06261, CC1G_12895, CC1G_13647.
- Acetyl-CoA <=> Acetoacetyl-CoA. 2 Acetyl-CoA <=> CoA + Acetoacetyl-CoA (R00238, EC 2.3.1.16, 2.3.1.9). Catalysed by acetyl-CoA C-acetyltransferase: CC1G_14616; acetyl-CoA acyltransferase 1: CC1G_06261, CC1G_12895, CC1G_13647.
- Acetyl-CoA + Acetoacetyl-CoA => (S)-3-Hydroxy-3-methylglutaryl-CoA. (S)-3-Hydroxy-3-methylglutaryl-CoA + CoA <=> Acetyl-CoA + H2O + Acetoacetyl-CoA (R01978, EC 2.3.3.10). Catalysed by hydroxymethylglutaryl-CoA synthase: CC1G_00827.
- [Dihydrolipoyllysine-residue (2-methylpropanoyl)transferase] S-(2-methylpropanoyl)dihydrolipoyllysine => 2-Methylpropanoyl-CoA + Enzyme N6-(dihydrolipoyl)lysine. 2-Methylpropanoyl-CoA + Enzyme N6-(dihydrolipoyl)lysine <=> CoA + [Dihydrolipoyllysine-residue (2-methylpropanoyl)transferase] S-(2-methylpropanoyl)dihydrolipoyllysine (R02662, EC 2.3.1.168). Catalysed by 2-oxoisovalerate dehydrogenase E2 component (dihydrolipoyl transacylase): CC1G_12062.
- 2-Methylpropanoyl-CoA => 2-Methylprop-2-enoyl-CoA. 2-Methylpropanoyl-CoA + Acceptor <=> 2-Methylprop-2-enoyl-CoA + Reduced acceptor (R02661, EC 1.3.8.5, 1.3.8.7). Catalysed by acyl-CoA dehydrogenase: CC1G_00086; short-chain 2-methylacyl-CoA dehydrogenase: CC1G_00014.
- 2-Methylprop-2-enoyl-CoA => (S)-3-Hydroxyisobutyryl-CoA. 2-Methylprop-2-enoyl-CoA + H2O <=> (S)-3-Hydroxyisobutyryl-CoA (R04224, EC 4.2.1.17). Catalysed by enoyl-CoA hydratase: CC1G_02051.
- (S)-3-Hydroxyisobutyryl-CoA => (S)-3-Hydroxyisobutyrate. (S)-3-Hydroxyisobutyryl-CoA + H2O <=> CoA + (S)-3-Hydroxyisobutyrate (R05064, EC 3.1.2.4). Catalysed by 3-hydroxyisobutyryl-CoA hydrolase: CC1G_01111.
- (S)-3-Hydroxyisobutyrate <=> (S)-Methylmalonate semialdehyde. (S)-3-Hydroxyisobutyrate + NAD+ <=> (S)-Methylmalonate semialdehyde + NADH + H+ (R05066, EC 1.1.1.31). Catalysed by 3-hydroxyisobutyrate dehydrogenase: CC1G_05163.
- (S)-Methylmalonate semialdehyde => Methylmalonate. (S)-Methylmalonate semialdehyde + NAD+ + H2O <=> Methylmalonate + NADH + H+ (R03869, EC 1.2.1.3). Catalysed by aldehyde dehydrogenase (NAD+): CC1G_05987, CC1G_05826, CC1G_14615, CC1G_05802, CC1G_04119, CC1G_07703; aldehyde dehydrogenase family 7 member A1: CC1G_06909.
- 3-Methylcrotonyl-CoA <=> 3-Hydroxyisovaleryl-CoA. 3-Hydroxyisovaleryl-CoA <=> 3-Methylcrotonyl-CoA + H2O (R04137, EC 4.2.1.17). Catalysed by enoyl-CoA hydratase: CC1G_02051.
- Acetoacetate <=> Acetoacetyl-CoA. Succinyl-CoA + Acetoacetate <=> Succinate + Acetoacetyl-CoA (R00410, EC 2.8.3.5). Catalysed by 3-oxoacid CoA-transferase: CC1G_03871.
- Acetoacetate => Acetoacetyl-CoA. ATP + Acetoacetate + CoA <=> AMP + Diphosphate + Acetoacetyl-CoA (R01357, EC 6.2.1.16). Catalysed by acetoacetyl-CoA synthetase: CC1G_04522, CC1G_00323.
- L-Valine <=> 3-Methyl-2-oxobutanoic acid. L-Valine + 2-Oxoglutarate <=> 3-Methyl-2-oxobutanoic acid + L-Glutamate (R01214, EC 2.6.1.42). Catalysed by branched-chain amino acid aminotransferase: CC1G_08649, CC1G_12167.
- 2-Methyl-3-oxopropanoate => Propanoyl-CoA. 2-Methyl-3-oxopropanoate + CoA + NAD+ <=> Propanoyl-CoA + CO2 + NADH + H+ (R00922, EC 1.2.1.27). Catalysed by malonate-semialdehyde dehydrogenase (acetylating) / methylmalonate-semialdehyde dehydrogenase: CC1G_01738.
- L-Isoleucine <=> (S)-3-Methyl-2-oxopentanoic acid. L-Isoleucine + 2-Oxoglutarate <=> (S)-3-Methyl-2-oxopentanoic acid + L-Glutamate (R02199, EC 2.6.1.42). Catalysed by branched-chain amino acid aminotransferase: CC1G_08649, CC1G_12167.

Modules complete in this genome
- Leucine degradation, leucine => acetoacetate + acetyl-CoA (M00036)
